Organism: Channa argus. Proteins placed by automatic annotation (unreviewed entries).

Sub-pathway: allantoate from (S)-allantoin
Step 1 of 1: allantoinase (EC 3.5.2.5). Genes: EXN66_Car006964 (A0A6G1PM42)
  (S)-allantoin + H2O = allantoate + H(+) [RHEA:17029]

Pathway: (S)-allantoin degradation (nitrogen metabolism) in Channa argus.
